Ubiquinone biosynthesis in Ophiocordyceps unilateralis

Class: Cofactor biosynthesis. Proteins placed by automatic annotation (unreviewed entries).

Member: 2-methoxy-6-polyprenyl-1,4-benzoquinol methylase (EC 2.1.1.201). Genes: COQ5 (XA68_15456, A0A2A9PMB8)
  a 2-methoxy-6-(all-trans-polyprenyl)benzene-1,4-diol + S-adenosyl-L-methionine = a 5-methoxy-2-methyl-3-(all-trans-polyprenyl)benzene-1,4-diol + S-adenosyl-L-homocysteine + H(+) [RHEA:28286]
Member: 3-demethylubiquinol 3-O-methyltransferase (EC 2.1.1.64); polyprenyldihydroxybenzoate methyltransferase (EC 2.1.1.114). Genes: COQ3 (XA68_11144, A0A2A9NXN2)
  a 3-demethylubiquinol + S-adenosyl-L-methionine = a ubiquinol + S-adenosyl-L-homocysteine + H(+) [RHEA:44380]
  a 3-demethylubiquinone + S-adenosyl-L-methionine = a ubiquinone + S-adenosyl-L-homocysteine [RHEA:81215]
  a 3,4-dihydroxy-5-(all-trans-polyprenyl)benzoate + S-adenosyl-L-methionine = a 4-hydroxy-3-methoxy-5-(all-trans-polyprenyl)benzoate + S-adenosyl-L-homocysteine + H(+) [RHEA:44452]
Member: 3-demethoxyubiquinol 3-hydroxylase (EC 1.14.99.60). Genes: COQ7 (XA68_12727, A0A2A9PEB6)
  a 5-methoxy-2-methyl-3-(all-trans-polyprenyl)benzene-1,4-diol + AH2 + O2 = a 3-demethylubiquinol + A + H2O [RHEA:50908]
Member: 4-hydroxy-3-methoxy-5-polyprenylbenzoate decarboxylase (EC 4.1.1.130). Genes: COQ4 (XA68_13244, A0A2A9PLY6)
  a 4-hydroxy-3-methoxy-5-(all-trans-polyprenyl)benzoate + H(+) = a 2-methoxy-6-(all-trans-polyprenyl)phenol + CO2 [RHEA:81179]
Member: 4-hydroxy-3-polyprenylbenzoate 5-hydroxylase (EC 1.14.15.45); 2-methoxy-6-polyprenylphenol 4-hydroxylase (EC 1.14.15.46). Genes: COQ6 (XA68_15063, A0A2A9PMK2)
  a 4-hydroxy-3-(all-trans-polyprenyl)benzoate + 2 reduced [2Fe-2S]-[ferredoxin] + O2 + 2 H(+) = a 3,4-dihydroxy-5-(all-trans-polyprenyl)benzoate + 2 oxidized [2Fe-2S]-[ferredoxin] + H2O [RHEA:81195]
  a 2-methoxy-6-(all-trans-polyprenyl)phenol + 2 reduced [2Fe-2S]-[ferredoxin] + O2 + 2 H(+) = a 2-methoxy-6-(all-trans-polyprenyl)benzene-1,4-diol + 2 oxidized [2Fe-2S]-[ferredoxin] + H2O [RHEA:81183]
Other members. Genes: XA68_10074 (A0A2A9PR02)
